Purine biosynthesis in Geobacter metallireducens GS-15

Genome GCF_000012925.1 (Thermodesulfobacteriota); 16 of 20 orthologous groups present.

- PurF, Glutamine phosphoribosylpyrophosphate amidotransferase (COG0034; EC 2.4.2.14): GMET_RS09795 (WP_004511904.1, 466 aa)
- PurD, Phosphoribosylamine-glycine ligase (COG0151; EC 6.3.4.13): GMET_RS14575 (WP_004512840.1, 423 aa)
- PurN, Folate-dependent phosphoribosylglycinamide formyltransferase (COG0299; EC 2.1.2.2): GMET_RS09290 (WP_004512001.1, 206 aa)
- PurT, Formate-dependent phosphoribosylglycinamide formyltransferase (COG0027; EC 2.1.2.-): GMET_RS16000 (WP_004512631.1, 392 aa)
- PurL1, Phosphoribosylformylglycinamidine (FGAM) synthase, synthetase domain (COG0046; EC 6.3.5.3): GMET_RS09805 (WP_004511902.1, 996 aa)
- PurL2, Phosphoribosylformylglycinamidine (FGAM) synthase, glutamine amidotransferase domain (COG0047; EC 6.3.5.3): GMET_RS09800 (WP_004511903.1, 275 aa)
- PurS, Phosphoribosylformylglycinamidine (FGAM) synthase, PurS subunit (COG1828; EC 6.3.5.3): GMET_RS09805 (WP_004511902.1, 996 aa)
- PurM, Phosphoribosylaminoimidazole (AIR) synthetase (COG0150; EC 6.3.3.1): GMET_RS09285 (WP_004512002.1, 348 aa)
- PurE, Phosphoribosylcarboxyaminoimidazole (NCAIR) mutase (COG0041; EC 5.4.99.18): GMET_RS14570 (WP_004512839.1, 169 aa)
- PurC, Phosphoribosylaminoimidazole-succinocarboxamide (SAICAR) synthase (COG0152; EC 6.3.2.6): GMET_RS04585 (WP_004513946.1, 296 aa)
- PurB, Adenylosuccinate lyase (COG0015; EC 4.3.2.2): GMET_RS09815 (WP_004511900.1, 431 aa)
- PurH, Phosphoribosylaminoimidazolecarboxamide formyltransferase (AICAR transformylase) (COG0138; EC 2.1.2.3): GMET_RS14580 (WP_004512841.1, 521 aa)
- PurA, Adenylosuccinate synthase (COG0104; EC 6.3.4.4): GMET_RS16335 (WP_004512698.1, 430 aa)
- GuaB, IMP dehydrogenase/GMP reductase (COG0516; EC 1.1.1.205): GMET_RS11560 (WP_004514505.1, 491 aa)
- GuaA1, GMP synthase, glutamine amidotransferase domain (COG0518; EC 6.3.5.2): GMET_RS11555 (WP_004514506.1, 520 aa)
- GuaA2, GMP synthase, PP-ATPase domain/subunit (COG0519; EC 6.3.5.2): GMET_RS11555 (WP_004514506.1, 520 aa)
Not found in this genome: PurU (COG0788), PurK (COG0026), PurP (COG1759), PurO (COG3363)
